Regulon: Pbr026635.1 targets
Species: Pyrus bretschneideri
Database: PlantRegMap
Method: promoter motif matches that lie in conserved elements or pass the FunTFBS conservation filter

Targets with a functional binding site (FunTFBS) (2):
Pbr025020.1, Pbr019868.1

Targets with a motif in a conserved element (32):
Pbr000396.1, Pbr000828.1, Pbr001534.1, Pbr001843.1, Pbr003541.2, Pbr006215.1, Pbr007779.1, Pbr011369.1, Pbr011516.1, Pbr012100.1, Pbr013309.1, Pbr014381.1, Pbr014933.1, Pbr015711.1, Pbr015787.1, Pbr016224.1, Pbr016932.1, Pbr018584.1, Pbr019514.2, Pbr019735.1, Pbr021952.1, Pbr025823.1, Pbr026527.1, Pbr029256.1, Pbr029778.1,
Pbr030021.1, Pbr030830.1, Pbr031880.1, Pbr033383.1, Pbr035136.1, Pbr039800.1, Pbr042737.1
